PEX13
Organism: Homo sapiens
Evidence: text mining, prediction, high-throughput screens or automatic expansion of pathway diagrams; not curated as such by hand
Identifier: Q92968
Protein name: Peroxisomal membrane protein PEX13

Text-mined or predicted regulation:
Transcription factors without a cited paper, each regulates transcription of PEX13: CEBPA, E2F1, EGR1, ETS1, FOXA1, FOXP1, STAT1 [PAZAR, DoRothEA confidence D]; CEBPZ [ReMap, DoRothEA confidence D]; HNF4A [ENCODE-proximal, PAZAR, DoRothEA confidence D]; HNF4G, NR2C2, SRF [ENCODE-proximal]